One subsystem of EMBL GEMs Thermacetogenium phaeum DSM 12270, a genome-scale metabolic model of Thermacetogenium phaeum DSM 12270: 98 reactions and 83 genes.
The model file names no subsystems; reactions are grouped by the subsystem or pathway that their identifiers have in BiGG, VMH, KEGG or MetaCyc, so a group may be only a fragment of its pathway.

reaction | equation | compartment | EC | gene rule | PMID
Acyl-carrier protein synthase | Apoprotein + CoA -> Acyl carrier protein + H+ + Adenosine 3',5'-bisphosphate | cytosol | 2.7.8.7 | WP_015050932.1 | -
4-amino-4-deoxychorismate synthase | Chorismate + L-Glutamine -> 4-amino-4-deoxychorismate + L-Glutamate | cytosol | 2.6.1.85 | - | -
4-aminobenzoate synthase | 4-amino-4-deoxychorismate -> 4-Aminobenzoate + H+ + Pyruvate | cytosol | 4.1.3.38 | WP_015050771.1 | -
Dihydropteroate synthase | 4-Aminobenzoate + 6-hydroxymethyl-dihydropterin pyrophosphate -> Dihydropteroate + Diphosphate | cytosol | 2.5.1.15 | WP_015051704.1 | -
Dihydrofolate synthase | ATP + Dihydropteroate + L-Glutamate -> ADP + 7,8-Dihydrofolate + H+ + Phosphate | cytosol | 6.3.2.17 | WP_015049747.1 | -
Dihydrofolate reductase | 7,8-Dihydrofolate + H+ + NADPH <-> NADP+ + 5,6,7,8-Tetrahydrofolate | cytosol | 1.5.1.3 | - | -
1-deoxy-D-xylulose 5-phosphate synthase | Glyceraldehyde 3-phosphate + H+ + Pyruvate -> CO2 + 1-deoxy-D-xylulose 5-phosphate | cytosol | 2.2.1.7 | WP_015050711.1 | -
1-deoxy-D-xylulose reductoisomerase | 1-deoxy-D-xylulose 5-phosphate + H+ + NADPH -> 2-C-methyl-D-erythritol 4-phosphate + NADP+ | cytosol | 1.1.1.267 | WP_015050226.1 | -
2-C-methyl-D-erythritol 4-phosphate cytidylyltransferase | 2-C-methyl-D-erythritol 4-phosphate + CTP + H+ -> 4-(cytidine 5'-diphospho)-2-C-methyl-D-erythritol + Diphosphate | cytosol | 2.7.7.60 | WP_015049551.1 | -
4-(cytidine 5'-diphospho)-2-C-methyl-D-erythritol kinase | 4-(cytidine 5'-diphospho)-2-C-methyl-D-erythritol + ATP -> 2-phospho-4-(cytidine 5'-diphospho)-2-C-methyl-D-erythritol + ADP + H+ | cytosol | 2.7.1.148 | WP_015051862.1 | -
2-C-methyl-D-erythritol 2,4-cyclodiphosphate synthase | 2-phospho-4-(cytidine 5'-diphospho)-2-C-methyl-D-erythritol -> 2-C-methyl-D-erythritol 2,4-cyclodiphosphate + CMP | cytosol | 4.6.1.12 | - | -
2C-methyl-D-erythritol 2,4 cyclodiphosphate dehydratase | 2-C-methyl-D-erythritol 2,4-cyclodiphosphate + NADH -> 1-hydroxy-2-methyl-2-(E)-butenyl 4-diphosphate + H2O + NAD+ | cytosol | - | WP_015049843.1 or WP_015050228.1 | -
1-hydroxy-2-methyl-2-(E)-butenyl 4-diphosphate reductase (dmpp) | H+ + 1-hydroxy-2-methyl-2-(E)-butenyl 4-diphosphate + NADH -> Dimethylallyl diphosphate + H2O + NAD+ | cytosol | 1.17.1.2 | WP_015050654.1 | -
Dimethylallyltranstransferase | Dimethylallyl diphosphate + Isopentenyl diphosphate -> Geranyl diphosphate + Diphosphate | cytosol | 2.5.1.1 | WP_015049357.1 or WP_015050713.1 | -
Geranyltranstransferase | Geranyl diphosphate + Isopentenyl diphosphate -> Farnesyl diphosphate + Diphosphate | cytosol | 2.5.1.10 | WP_015049357.1 or WP_015050713.1 | -
Octaprenyl pyrophosphate synthase | Farnesyl diphosphate + 5 Isopentenyl diphosphate -> All-trans-Octaprenyl diphosphate + 5 Diphosphate | cytosol | 2.5.1.90 | WP_015049357.1 | -
1,4-dihydroxy-2-naphthoate octaprenyltransferase | 1,4-Dihydroxy-2-naphthoate + H+ + All-trans-Octaprenyl diphosphate -> 2-Demethylmenaquinol 8 + CO2 + Diphosphate | cytosol | 2.5.1.74 | WP_015050630.1 and WP_015051293.1 | -
S-adenosylmethione:2-demthylmenaquinole methyltransferase (menaquinone 8) | 2-Demethylmenaquinol 8 + S-Adenosyl-L-methionine -> S-Adenosyl-L-homocysteine + H+ + Menaquinol 8 | cytosol | 2.1.1.163 | WP_015049334.1 or WP_015049606.1 | -
Hydroxybenzoate octaprenyltransferase | 4-Hydroxybenzoate + All-trans-Octaprenyl diphosphate -> 3-Octaprenyl-4-hydroxybenzoate + Diphosphate | cytosol | 2.5.1.39 | - | -
Octaprenyl-hydroxybenzoate decarboxylase | 3-Octaprenyl-4-hydroxybenzoate + H+ -> 2-Octaprenylphenol + CO2 | cytosol | 4.1.1.98 | WP_015050630.1 or WP_015050631.1 or WP_015051440.1 or (WP_015050631.1 and WP_015051440.1) | -
2-Octaprenylphenol hydroxylase | 2-Octaprenylphenol + 0.5 O2 -> 2-Octaprenyl-6-hydroxyphenol | cytosol | - | WP_015050607.1 | -
Undecaprenyl diphosphate synthase | Farnesyl diphosphate + 8 Isopentenyl diphosphate -> 8 Diphosphate + Undecaprenyl diphosphate | cytosol | 2.5.1, 2.5.1.31, 2.5.1. | WP_015050223.1 | -
Isopentenyl-diphosphate D-isomerase | Isopentenyl diphosphate <-> Dimethylallyl diphosphate | cytosol | 5.3.3.2 | WP_015051435.1 | -
1-hydroxy-2-methyl-2-(E)-butenyl 4-diphosphate reductase (ipdp) | H+ + 1-hydroxy-2-methyl-2-(E)-butenyl 4-diphosphate + NADH -> H2O + Isopentenyl diphosphate + NAD+ | cytosol | 1.17.1.2 | WP_015050654.1 | -
Thiazole phosphate synthesis | ATP + L-Cysteine + 1-deoxy-D-xylulose 5-phosphate + L-Tyrosine -> 4-Methyl-5-(2-phosphoethyl)-thiazole + L-Alanine + AMP + CO2 + H+ + H2O + Diphosphate + 4-Hydroxy-benzyl alcohol | cytosol | - | - | -
Thiamine-phosphate diphosphorylase | 2-Methyl-4-amino-5-hydroxymethylpyrimidine diphosphate + 4-Methyl-5-(2-phosphoethyl)-thiazole + H+ -> Diphosphate + Thiamin monophosphate | cytosol | 2.5.1.3 | WP_015050856.1 or WP_015050862.1 | -
Thiamine-phosphate kinase | ATP + Thiamin monophosphate -> ADP + Thiamine diphosphate | cytosol | 2.7.4.16 | - | -
Acidphosphatase | 2 H2O + Thiamine diphosphate -> H+ + 2 Phosphate + Thiamin | cytosol | 3.1.3.2 | - | -
Thiamine kinase | ATP + Thiamin -> ADP + H+ + Thiamin monophosphate | cytosol | 2.7.1.89 | WP_015049834.1 | -
Glutamyl-tRNA synthetase | ATP + L-Glutamate + TRNA (Glu) -> AMP + L-Glutamyl-tRNA(Glu) + Diphosphate | cytosol | 6.1.1.24 | WP_015050844.1 | -
Glutamyl-tRNA reductase | L-Glutamyl-tRNA(Glu) + H+ + NADPH -> L-Glutamate 1-semialdehyde + NADP+ + TRNA (Glu) | cytosol | 1.2.1.70 | WP_015050620.1 | -
Glutamate-1-semialdehyde aminotransferase | L-Glutamate 1-semialdehyde <-> 5-Amino-4-oxopentanoate | cytosol | 5.4.3.8 | WP_015050613.1 | -
Porphobilinogen synthase | 2 5-Amino-4-oxopentanoate -> H+ + 2 H2O + Porphobilinogen | cytosol | 4.2.1.24 | WP_015050616.1 | -
Hydroxymethylbilane synthase | H2O + 4 Porphobilinogen -> Hydroxymethylbilane + 4 Ammonium | cytosol | 4.3.1.8 | WP_015050619.1 | -
Uroporphyrinogen-III synthase | Hydroxymethylbilane -> H2O + Uroporphyrinogen III | cytosol | 4.2.1.75 | WP_015050618.1 | -
Uroporphyrinogen methyltransferase | 2 S-Adenosyl-L-methionine + Uroporphyrinogen III -> 2 S-Adenosyl-L-homocysteine + Dihydrosirohydrochlorin + H+ | cytosol | 2.1.1.107 | WP_015050618.1 or WP_015050621.1 | -
Sirohydrochlorin dehydrogenase (NAD) | Dihydrosirohydrochlorin + NAD+ -> H+ + NADH + Sirohydrochlorin | cytosol | 1.3.1.76 | WP_015050621.1 | -
Sirohydrochlorin ferrochelatase | Fe2+ + Sirohydrochlorin -> 3 H+ + Siroheme | cytosol | 4.99.1.4 | WP_015050621.1 | -
S-adenosylmethione:2-demethylmenaquinone methyltransferase | 2-Demethylmenaquinone 8 + S-Adenosyl-L-methionine -> S-Adenosyl-L-homocysteine + H+ + Menaquinone 8 | cytosol | - | WP_015049606.1 or WP_028991314.1 | -
L-aspartate oxidase | L-Aspartate + Menaquinone 8 -> H+ + Iminoaspartate + Menaquinol 8 | cytosol | - | WP_015051690.1 or WP_049886152.1 | -
Quinolinate synthase | Dihydroxyacetone phosphate + Iminoaspartate -> 2 H2O + Phosphate + Quinolinate | cytosol | 2.5.1.72 | WP_015051691.1 | -
Nicotinate-nucleotide diphosphorylase (carboxylating) | 2 H+ + 5-Phospho-alpha-D-ribose 1-diphosphate + Quinolinate -> CO2 + Nicotinate D-ribonucleotide + Diphosphate | cytosol | 2.4.2.19 | WP_037999743.1 | -
4-amino-2-methyl-5-phosphomethylpyrimidine synthetase | 5-amino-1-(5-phospho-D-ribosyl)imidazole + H2O + NAD+ -> 4-Amino-2-methyl-5-phosphomethylpyrimidine + 2 Formate + 3 H+ + NADH | cytosol | - | WP_015050861.1 | -
Phosphomethylpyrimidine kinase | 4-Amino-2-methyl-5-phosphomethylpyrimidine + ATP -> 2-Methyl-4-amino-5-hydroxymethylpyrimidine diphosphate + ADP | cytosol | 2.7.4.7 | WP_015050859.1 or WP_015050862.1 | -
2-Methyl-4-amino-5-hydroxymethylpyrimidine diphosphatase | 2-Methyl-4-amino-5-hydroxymethylpyrimidine diphosphate + H2O -> 4-Amino-2-methyl-5-phosphomethylpyrimidine + H+ + Phosphate | cytosol | - | WP_015049817.1 | -
Aspartate 1-decarboxylase | L-Aspartate + H+ -> Beta-Alanine + CO2 | cytosol | 4.1.1.15 | WP_037999740.1 | -
Pantothenate synthase | Beta-Alanine + ATP + (R)-Pantoate -> AMP + H+ + (R)-Pantothenate + Diphosphate | cytosol | 6.3.2.1 | WP_015051699.1 or WP_028990959.1 | -
Pantothenate kinase | ATP + (R)-Pantothenate -> D-4'-Phosphopantothenate + ADP + H+ | cytosol | 2.7.1.33 | WP_015051687.1 | -
Phosphopantothenate-cysteine ligase | D-4'-Phosphopantothenate + CTP + L-Cysteine -> N-((R)-4-Phosphopantothenoyl)-L-cysteine + CMP + H+ + Diphosphate | cytosol | 6.3.2.5 | WP_015050521.1 | -
Phosphopantothenoylcysteine decarboxylase | N-((R)-4-Phosphopantothenoyl)-L-cysteine + H+ -> CO2 + Pantetheine 4'-phosphate | cytosol | 4.1.1.36 | WP_015050521.1 | -
Pantetheine-phosphate adenylyltransferase | ATP + H+ + Pantetheine 4'-phosphate -> Dephospho-CoA + Diphosphate | cytosol | 2.7.7.3 | WP_015050109.1 | -
Dephospho-CoA kinase | ATP + Dephospho-CoA -> ADP + CoA + H+ | cytosol | 2.7.1.24 | WP_015050883.1 | -
L-aspartate oxidase | L-Aspartate + Ubiquinone-8 -> H+ + Iminoaspartate + Ubiquinol-8 | cytosol | - | WP_015051690.1 or WP_049886152.1 | -
L-aspartate oxidase | L-Aspartate + Fumarate -> H+ + Iminoaspartate + Succinate | cytosol | 1.5.99 | WP_015051690.1 or WP_049886152.1 | -
L-aspartate oxidase | L-Aspartate + O2 -> H+ + Hydrogen peroxide + Iminoaspartate | cytosol | 1.4.3.16 | WP_015049637.1 or WP_015051690.1 or WP_049886152.1 | -
Biotin synthase | Dethiobiotin + 2 Sulfur <-> Biotin + Hydrogen sulfide | cytosol | 2.8.1.6 | WP_015051801.1 | -
Chorismate pyruvate lyase | Chorismate -> 4-Hydroxybenzoate + Pyruvate | cytosol | 4.1.3.40 | - | -
Cyclic pyranopterin monophosphate synthase | GTP + H2O -> Cyclic pyranopterin monophosphate + Diphosphate | cytosol | 4.1.99.18 | (WP_015049326.1 and WP_015049945.1) or (WP_015049331.1 and WP_015051544.1) | -
Molybdopterin synthase | Cyclic pyranopterin monophosphate + Cu2+ + 2 MoaD Protein with thiocarboxylate -> 5 H+ + 2 MoaD Protein with carboxylate + Molybdopterin | cytosol | - | - | -
Molybdopterin synthase sulfurylase | ATP + H+ + MoaD Protein with carboxylate -> MoaD Protein with bound AMP + Diphosphate | cytosol | - | - | -
MoaD sulfuration (nadh, assumed) | IscS with bound sulfur + MoaD Protein with bound AMP + NADH -> AMP + IscS sulfur acceptor protein + MoaD Protein with thiocarboxylate + NAD+ | cytosol | - | - | -
ISC Cysteine desulfuration | L-Cysteine + IscS sulfur acceptor protein -> L-Alanine + IscS with bound sulfur | cytosol | - | WP_015050812.1 | -
Molybdopterin adenylyltransferase | ATP + H+ + Molybdopterin -> Adenylated molybdopterin + Diphosphate | cytosol | 2.7.7.75 | WP_015049947.1 | -
Bis-molybdenum cofactor synthase | Molybdenum cofactor + Adenylated molybdopterin -> AMP + Bis-molybdenum cofactor + Cu2+ | cytosol | - | WP_015049319.1 or WP_015049345.1 | -
Bis-molybdopterin guanine dinucleotide synthase (single GDP) | Bis-molybdenum cofactor + GTP + H+ -> Bis-molybdopterin mono-guanine dinucleotide + Diphosphate | cytosol | - | WP_015049316.1 or WP_015049317.1 | -
Bis-molybdopterin guanine dinucleotide synthase | Bis-molybdopterin mono-guanine dinucleotide + GTP + H+ -> Bis-molybdopterin guanine dinucleotide + Diphosphate | cytosol | - | WP_015049316.1 or WP_015049317.1 | -
Molybdenum cofactor synthase | 2 H+ + Molybdate + Adenylated molybdopterin -> AMP + Cu2+ + H2O + Molybdenum cofactor | cytosol | - | WP_015049319.1 or WP_015049345.1 | -
3,4-Dihydroxy-2-butanone-4-phosphate synthase | D-Ribulose 5-phosphate -> 3,4-dihydroxy-2-butanone 4-phosphate + Formate + H+ | cytosol | 4.1.99.12 | WP_015050493.1 | -
Riboflavin synthase | 4-(1-D-Ribitylamino)-5-aminouracil + 3,4-dihydroxy-2-butanone 4-phosphate -> 6,7-Dimethyl-8-(1-D-ribityl)lumazine + 2 H2O + Phosphate | cytosol | 2.5.1.78 | WP_015050492.1 or (WP_015050492.1 and WP_015050494.1) | -
Riboflavin synthase | 2 6,7-Dimethyl-8-(1-D-ribityl)lumazine -> 4-(1-D-Ribitylamino)-5-aminouracil + Riboflavin | cytosol | 2.5.1.9 | WP_015050492.1 or (WP_015050492.1 and WP_015050494.1) | -
Riboflavin kinase | ATP + Riboflavin -> ADP + FMN + H+ | cytosol | 2.7.1.26 | WP_015050238.1 | -
FMN adenylyltransferase | ATP + FMN + H+ -> FAD + Diphosphate | cytosol | 2.7.7.2 | WP_015050238.1 | -
FMN reductase | FMN + H+ + NADH -> Reduced FMN + NAD+ | cytosol | 1.5.1.42 | WP_015050933.1 | -
Dihydroneopterin aldolase reversible | Dihydroneopterin <-> 6-hydroxymethyl dihydropterin + Glycolaldehyde | cytosol | 4.1.2.25 | WP_015051703.1 or WP_015051806.1 | -
6-hydroxymethyl-dihydropterin pyrophosphokinase | 6-hydroxymethyl dihydropterin + ATP -> 6-hydroxymethyl-dihydropterin pyrophosphate + AMP + H+ | cytosol | 2.7.6.3 | - | -
Glutathione oxidoreductase | Oxidized glutathione + H+ + NADPH <-> 2 Reduced glutathione + NADP+ | cytosol | 1.8.1.7 | - | -
GTP cyclohydrolase I | GTP + H2O -> 2-Amino-4-hydroxy-6-(erythro-1,2,3-trihydroxypropyl)dihydropteridine triphosphate + Formate + H+ | cytosol | 3.5.4.16 | WP_015050581.1 or WP_028990916.1 | -
GTP cyclohydrolase II (25drapp) | GTP + 3 H2O -> 2,5-Diamino-6-(ribosylamino)-4-(3H)-pyrimidinone 5'-phosphate + Formate + 2 H+ + Diphosphate | cytosol | 3.5.4.25 | WP_015050493.1 | -
Diaminohydroxyphosphoribosylaminopryrimidine deaminase (25drapp) | 2,5-Diamino-6-(ribosylamino)-4-(3H)-pyrimidinone 5'-phosphate + H+ + H2O -> 5-Amino-6-(5'-phosphoribosylamino)uracil + Ammonium | cytosol | 3.5.4.26 | WP_015050495.1 | -
5-amino-6-(5-phosphoribosylamino)uracil reductase | 5-Amino-6-(5'-phosphoribosylamino)uracil + H+ + NADPH -> 5-Amino-6-(5'-phosphoribitylamino)uracil + NADP+ | cytosol | 1.1.1.193 | WP_015050495.1 | -
Pyrimidine phosphatase | 5-Amino-6-(5'-phosphoribitylamino)uracil + H2O -> 4-(1-D-Ribitylamino)-5-aminouracil + Phosphate | cytosol | 3.1.3.- | - | -
GTP diphosphokinase | ATP + GTP -> AMP + Guanosine 3'-diphosphate 5'-triphosphate + H+ | cytosol | 2.7.6.5 | WP_015050348.1 | -
Guanosine 3'-diphosphate 5'-triphosphate 3'-diphosphatase | Guanosine 3'-diphosphate 5'-triphosphate + H2O -> GTP + Diphosphate | cytosol | 3.1.7.2 | - | -
Hydroxyethylthiazole kinase | 4-Methyl-5-(2-hydroxyethyl)-thiazole + ATP -> 4-Methyl-5-(2-phosphoethyl)-thiazole + ADP + H+ | cytosol | 2.7.1.50 | WP_015050857.1 | -
Hydroxymethylpyrimidine kinase (ATP) | 4-Amino-5-hydroxymethyl-2-methylpyrimidine + ATP -> 4-Amino-2-methyl-5-phosphomethylpyrimidine + ADP + H+ | cytosol | 2.7.1.49 | WP_015050859.1 or WP_015050862.1 | -
3-methyl-2-oxobutanoate hydroxymethyltransferase | 3-Methyl-2-oxobutanoate + H2O + 5,10-Methylenetetrahydrofolate -> 2-Dehydropantoate + 5,6,7,8-Tetrahydrofolate | cytosol | 2.1.2.11 | WP_015051700.1 | -
2-dehydropantoate 2-reductase | 2-Dehydropantoate + H+ + NADPH -> NADP+ + (R)-Pantoate | cytosol | 1.1.1.169 | WP_015051055.1 | -
NAD diphosphatase | H2O + NAD+ -> AMP + 2 H+ + NMN | cytosol | 3.6.1.9 | WP_015050002.1 | -
NAD kinase | ATP + NAD+ -> ADP + H+ + NADP+ | cytosol | 2.7.1.23 | WP_015050709.1 or WP_015051233.1 | -
NAD nucleosidase | H2O + NAD+ -> ADPribose + H+ + Nicotinamide | cytosol | 3.5.1.- | - | -
Nicotinamidase | H2O + Nicotinamide -> Nicotinate + Ammonium | cytosol | 3.5.1.19 | WP_015050898.1 | -
Nicotinic acid mononucleotide pyrophosphorylase | ATP + H2O + Nicotinate + 5-Phospho-alpha-D-ribose 1-diphosphate -> ADP + Nicotinate D-ribonucleotide + Phosphate + Diphosphate | cytosol | 6.3.4.21 | WP_028990924.1 | -
NAD synthase (nh3) | ATP + Deamino-NAD+ + Ammonium -> AMP + H+ + NAD+ + Diphosphate | cytosol | 6.3.1.5 | WP_015049972.1 or WP_015051925.1 or WP_028990923.1 | -
Naphthoate synthase | O-Succinylbenzoyl-CoA -> CoA + 1,4-Dihydroxy-2-naphthoate | cytosol | 4.1.3.36 | - | -
4-Hydroxy-L-threonine kinase | 4-Hydroxy-L-threonine + ATP -> ADP + H+ + O-Phospho-4-hydroxy-L-threonine | cytosol | 2.7.1 | - | -
4-Hydroxy-L-threonine synthase | H2O + O-Phospho-4-hydroxy-L-threonine -> 4-Hydroxy-L-threonine + Phosphate | cytosol | 4.2.3.1 | WP_015050640.1 | -
D-alanine transaminase | D-Alanine + Pyridoxal 5'-phosphate -> Pyridoxamine 5'-phosphate + Pyruvate | cytosol | - | - | -
Pyridoxamine 5'-phosphate oxidase | H2O + O2 + Pyridoxamine 5'-phosphate -> Hydrogen peroxide + Ammonium + Pyridoxal 5'-phosphate | cytosol | 1.4.3.5 | WP_015050931.1 | -

Genes: WP_015049817.1, WP_015050640.1, WP_015050932.1, WP_015050771.1, WP_015049334.1, WP_015049606.1, WP_028991314.1, WP_015050861.1, WP_015050495.1, WP_037999740.1, WP_015051690.1, WP_049886152.1, WP_015049637.1, WP_015049319.1, WP_015049345.1, WP_015049316.1, WP_015049317.1, WP_015051801.1, WP_015051862.1, WP_015049326.1, WP_015049945.1, WP_015049331.1, WP_015051544.1, WP_015050493.1, WP_015049747.1, WP_015050630.1, WP_015051293.1, WP_015051703.1, WP_015051806.1, WP_015051704.1, WP_015049357.1, WP_015050713.1, WP_015050654.1, WP_015050883.1, WP_015051055.1, WP_015050226.1, WP_015050711.1, WP_015050238.1, WP_015050933.1, WP_015050613.1, WP_015050620.1, WP_015050844.1, WP_015050581.1, WP_028990916.1, WP_015050348.1, WP_015050857.1, WP_015050619.1, WP_015050859.1, WP_015050862.1, WP_015050812.1, WP_015051435.1, WP_015049843.1, WP_015050228.1, WP_015049551.1, WP_015051700.1, WP_015049947.1, WP_015050002.1, WP_015050709.1, WP_015051233.1, WP_015049972.1, WP_015051925.1, WP_028990923.1, WP_028990924.1, WP_015050898.1, WP_037999743.1, WP_015050631.1, WP_015051440.1, WP_015050607.1, WP_015051699.1, WP_028990959.1, WP_015051687.1, WP_015050616.1, WP_015050521.1, WP_015050109.1, WP_015050931.1, WP_015051691.1, WP_015050492.1, WP_015050494.1, WP_015050621.1, WP_015049834.1, WP_015050856.1, WP_015050223.1, WP_015050618.1

Subsystem: Cofactor and Prosthetic Group Biosynthesis